L-kynurenine degradation in Ulvibacter antarcticus

Class: Amino-acid degradation. Proteins placed by automatic annotation (unreviewed entries).

Sub-pathway: L-alanine and anthranilate from L-kynurenine
Step 1 of 1: kynureninase (EC 3.7.1.3). Genes: kynU (BXY75_2606, A0A3L9YEE6)
  L-kynurenine + H2O = anthranilate + L-alanine + H(+) [RHEA:16813]
  3-hydroxy-L-kynurenine + H2O = 3-hydroxyanthranilate + L-alanine + H(+) [RHEA:25143]
